Glycolysis in Solidesulfovibrio fructosivorans JJ]

Class: Carbohydrate degradation. Proteins placed by automatic annotation (unreviewed entries).

Sub-pathway: D-glyceraldehyde 3-phosphate and glycerone phosphate from D-glucose
Step 2 of 4: glucose-6-phosphate isomerase (EC 5.3.1.9). Genes: pgi (DesfrDRAFT_2843, E1JYZ4)
  alpha-D-glucose 6-phosphate = beta-D-fructose 6-phosphate [RHEA:11816]
Step 3 of 4: 6-phosphofructokinase (EC 2.7.1.11); diphosphate--fructose-6-phosphate 1-phosphotransferase (EC 2.7.1.90). Genes: DesfrDRAFT_2355 (E1JXK6), DesfrDRAFT_3264 (E1K064)
  beta-D-fructose 6-phosphate + ATP = beta-D-fructose 1,6-bisphosphate + ADP + H(+) [RHEA:16109]
  beta-D-fructose 6-phosphate + diphosphate = beta-D-fructose 1,6-bisphosphate + phosphate + H(+) [RHEA:13613]

Sub-pathway: D-glyceraldehyde 3-phosphate from glycerone phosphate
Step 1 of 1: triose-phosphate isomerase (EC 5.3.1.1). Genes: tpiA (DesfrDRAFT_1362, E1JUR3)
  D-glyceraldehyde 3-phosphate = dihydroxyacetone phosphate [RHEA:18585]

Sub-pathway: pyruvate from D-glyceraldehyde 3-phosphate
Step 2 of 5: phosphoglycerate kinase (EC 2.7.2.3). Genes: pgk (DesfrDRAFT_1361, E1JUR2)
  (2R)-3-phosphoglycerate + ATP = (2R)-3-phospho-glyceroyl phosphate + ADP [RHEA:14801]
Step 3 of 5: phosphoglycerate mutase (2,3-diphosphoglycerate-dependent) (EC 5.4.2.11); phosphoglycerate mutase (2,3-diphosphoglycerate-independent) (EC 5.4.2.12). Genes: gpmI (DesfrDRAFT_1478, E1JV29), gpmA (DesfrDRAFT_2950, E1JZA1)
  (2R)-2-phosphoglycerate = (2R)-3-phosphoglycerate [RHEA:15901]
Step 4 of 5: phosphopyruvate hydratase (EC 4.2.1.11). Genes: eno (DesfrDRAFT_3625, E1K175)
  (2R)-2-phosphoglycerate = phosphoenolpyruvate + H2O [RHEA:10164]
Step 5 of 5: pyruvate kinase (EC 2.7.1.40). Genes: DesfrDRAFT_2690 (E1JYJ1)
  pyruvate + ATP = phosphoenolpyruvate + ADP + H(+) [RHEA:18157]
